# Bacterial chemotaxis - Chitinophaga sp. MD30
KEGG pathway chim02030
Organism: Chitinophaga sp. MD30 (Prokaryotes > Bacteria > Bacteroidota > Chitinophaga)
The steps and any description are KEGG's general ones. This genome's genes are matched to them by orthology.
Class: Cellular Processes > Cell motility

Genes:
* CK934_07060: chemotaxis protein CheB [K03412; EC 3.1.1.61, 3.5.1.44]
* CK934_17010: chemotaxis protein CheB [K03412; EC 3.1.1.61, 3.5.1.44]
* CK934_21600: chemotaxis protein CheB [K03412; EC 3.1.1.61, 3.5.1.44]
* CK934_26265: chemotaxis protein [K13924; EC 2.1.1.80, 3.1.1.61]
* CK934_17015: chemotaxis protein CheR [K00575; EC 2.1.1.80]
* CK934_21605: chemotaxis protein CheR [K00575; EC 2.1.1.80]
